A KEGG organism pathway
Organism: Xanthomonas phaseoli (Prokaryotes > Bacteria > other Gammaproteobacteria > Xanthomonas)
Derived from the reference map by orthology, which does not show that the pathway is active here.

## Reaction sequence 1
(1) GTP => 2,5-Diamino-6-(5-phospho-D-ribosylamino)pyrimidin-4(3H)-one. GTP + 4 H2O <=> Formate + 2,5-Diamino-6-(5-phospho-D-ribosylamino)pyrimidin-4(3H)-one + 2 Orthophosphate (R00425, EC 3.5.4.25). Catalysed by GTP cyclohydrolase II: ribA (XppCFBP6546_15425); 3,4-dihydroxy 2-butanone 4-phosphate synthase / GTP cyclohydrolase II: ribB (XppCFBP6546_07690).
(2) 2,5-Diamino-6-(5-phospho-D-ribosylamino)pyrimidin-4(3H)-one => 5-Amino-6-(5'-phosphoribosylamino)uracil. 2,5-Diamino-6-(5-phospho-D-ribosylamino)pyrimidin-4(3H)-one + H2O <=> 5-Amino-6-(5'-phosphoribosylamino)uracil + Ammonia (R03459, EC 3.5.4.26). Catalysed by diaminohydroxyphosphoribosylaminopyrimidine deaminase / 5-amino-6-(5-phosphoribosylamino)uracil reductase: ribD (XppCFBP6546_07705).
(3) 5-Amino-6-(5'-phosphoribosylamino)uracil => 5-Amino-6-(5'-phospho-D-ribitylamino)uracil. 5-Amino-6-(5'-phospho-D-ribitylamino)uracil + NADP+ <=> 5-Amino-6-(5'-phosphoribosylamino)uracil + NADPH + H+ (R03458, EC 1.1.1.193). Catalysed by diaminohydroxyphosphoribosylaminopyrimidine deaminase / 5-amino-6-(5-phosphoribosylamino)uracil reductase: ribD.
(4) 5-Amino-6-(5'-phospho-D-ribitylamino)uracil => 5-Amino-6-(1-D-ribitylamino)uracil. 5-Amino-6-(5'-phospho-D-ribitylamino)uracil + H2O <=> 5-Amino-6-(1-D-ribitylamino)uracil + Orthophosphate (R07280, EC 3.1.3.104). Catalysed by FMN hydrolase / 5-amino-6-(5-phospho-D-ribitylamino)uracil phosphatase: XppCFBP6546P_14600 (XppCFBP6546_14600).
(5) New starting compound: D-Ribulose 5-phosphate => L-3,4-Dihydroxybutan-2-one 4-phosphate. D-Ribulose 5-phosphate <=> L-3,4-Dihydroxybutan-2-one 4-phosphate + Formate (R07281, EC 4.1.99.12). Catalysed by 3,4-dihydroxy 2-butanone 4-phosphate synthase / GTP cyclohydrolase II: ribB.
(6) 5-Amino-6-(1-D-ribitylamino)uracil + L-3,4-Dihydroxybutan-2-one 4-phosphate => 6,7-Dimethyl-8-(D-ribityl)lumazine. 5-Amino-6-(1-D-ribitylamino)uracil + L-3,4-Dihydroxybutan-2-one 4-phosphate <=> 6,7-Dimethyl-8-(D-ribityl)lumazine + 2 H2O + Orthophosphate (R04457, EC 2.5.1.78). Catalysed by 6,7-dimethyl-8-ribityllumazine synthase: XppCFBP6546P_07685 (XppCFBP6546_07685).
(7) 6,7-Dimethyl-8-(D-ribityl)lumazine => Riboflavin. 2 6,7-Dimethyl-8-(D-ribityl)lumazine <=> Riboflavin + 5-Amino-6-(1-D-ribitylamino)uracil (R00066, EC 2.5.1.9). Catalysed by riboflavin synthase: XppCFBP6546P_07695 (XppCFBP6546_07695).
(8) Riboflavin => FMN. ATP + Riboflavin <=> ADP + FMN (R00549, EC 2.7.1.26). Catalysed by riboflavin kinase / FMN adenylyltransferase: XppCFBP6546P_05215 (XppCFBP6546_05215).
(9) FMN => FAD. ATP + FMN <=> Diphosphate + FAD (R00161, EC 2.7.7.2). Catalysed by riboflavin kinase / FMN adenylyltransferase: XppCFBP6546P_05215.

## Further reactions
FMN => Riboflavin. FMN + H2O <=> Riboflavin + Orthophosphate (R00548, EC 3.1.3.102, 3.1.3.2). Catalysed by 4-phytase / acid phosphatase: XppCFBP6546P_07375 (XppCFBP6546_07375), XppCFBP6546P_08950 (XppCFBP6546_08950), XppCFBP6546P_13775 (XppCFBP6546_13775); acid phosphatase (class A): XppCFBP6546P_11870 (XppCFBP6546_11870); FMN hydrolase / 5-amino-6-(5-phospho-D-ribitylamino)uracil phosphatase: XppCFBP6546P_14600.
FMN => Reduced FMN. Reduced FMN + NADP+ <=> FMN + NADPH + H+ (R05706, EC 1.5.1.38). Catalysed by FMN reductase: msuE (XppCFBP6546_10200).
Dimethylallyl diphosphate => Dimethylallyl phosphate. Dimethylallyl diphosphate + H2O <=> Dimethylallyl phosphate + Orthophosphate (R12896, EC 3.6.1.-). Catalysed by ADP-ribose diphosphatase: XppCFBP6546P_06940 (XppCFBP6546_06940).

## Compounds on the reference map, across all species
FAD; GTP; FMN; D-Ribulose 5-phosphate; Dimethylallyl diphosphate; Riboflavin; Ribitol; Reduced riboflavin; 5-Amino-6-(5'-phosphoribosylamino)uracil; 2,5-Diamino-6-(5-phospho-D-ribosylamino)pyrimidin-4(3H)-one; FADH2; Prenol; Lumichrome; Reduced FMN; Dimethylbenzimidazole; 6,7-Dimethyl-8-(D-ribityl)lumazine; 5-Amino-6-(5'-phospho-D-ribitylamino)uracil; 5-Amino-6-(1-D-ribitylamino)uracil; 7-Hydroxy-6-methyl-8-ribityllumazine; L-3,4-Dihydroxybutan-2-one 4-phosphate; 2-Amino-5-formylamino-6-(5-phospho-D-ribosylamino)pyrimidin-4(3H)-one; 2,5-Diamino-6-(5-phospho-D-ribitylamino)pyrimidin-4(3H)-one; Dimethylallyl phosphate; Prenylated FMNH2

The pathway described above: Riboflavin metabolism - Xanthomonas phaseoli
KEGG pathway xph00740
Class: Metabolism > Metabolism of cofactors and vitamins

## Modules complete in this genome
Riboflavin biosynthesis, plants and bacteria, GTP => riboflavin/FMN/FAD (M00125)

## Related pathways
Pentose phosphate pathway; Pentose and glucuronate interconversions; Purine metabolism; Porphyrin metabolism; Terpenoid backbone biosynthesis
